EMBL GEMs Geobacter daltonii FRC 32: Glycerophospholipid metabolism
Organism: Geobacter daltonii FRC 32
150 reactions and 22 genes.
The model file names no subsystems; reactions are grouped by the subsystem or pathway that their identifiers have in BiGG, VMH, KEGG or MetaCyc, so a group may be only a fragment of its pathway.

- Dodecanoyl-ACP (n-C12:0ACP) + H+ + Phosphate => Acyl carrier protein + Dodecanoly-phosphate (n-C12:0) in the cytosol. Acyl-(acyl carrier protein):phosphate acyltransferase (C12:0), encoded by WP_012647690.1.
- Dodecanoly-phosphate (n-C12:0) + Glycerol 3-phosphate => 1-dodecanoyl-sn-glycerol 3-phosphate + H+ + Phosphate in the cytosol. Acyl-phosphate:glycerol-3-phosphate acyltransferase (C12:0), encoded by WP_012645907.1.
- 1-dodecanoyl-sn-glycerol 3-phosphate + Dodecanoyl-ACP (n-C12:0ACP) => Acyl carrier protein + 1,2-didodecanoyl-sn-glycerol 3-phosphate in the cytosol. 1-tetradecanoyl-sn-glycerol 3-phosphate O-acyltransferase (n-C12:0) (EC 2.3.1.51), encoded by WP_012648542.1 or WP_012648861.1.
- CTP + H+ + 1,2-didodecanoyl-sn-glycerol 3-phosphate => CDP-1,2-didodecanoylglycerol + Diphosphate in the cytosol. CDP-diacylglycerol synthetase (n-C12:0) (EC 2.7.7.41), encoded by WP_012647772.1 or WP_041267092.1.
- CDP-1,2-didodecanoylglycerol + Glycerol 3-phosphate => CMP + H+ + Phosphatidylglycerophosphate (didodecanoyl, n-C12:0) in the cytosol. Phosphatidylglycerol synthase (n-C12:0) (EC 2.7.8.5), encoded by WP_012647910.1.
- H2O + Phosphatidylglycerophosphate (didodecanoyl, n-C12:0) => Phosphatidylglycerol (didodecanoyl, n-C12:0) + Phosphate in the cytosol. Phosphatidylglycerol phosphate phosphatase (n-C14:0) (EC 3.1.3.27), encoded by WP_012646201.1.
- CDP-1,2-didodecanoylglycerol + L-Serine => CMP + H+ + Phosphatidylserine (didodecanoyl, n-C12:0) in the cytosol. Phosphatidylserine syntase (n-C12:0) (EC 2.7.8.8), encoded by WP_041267091.1.
- H+ + Phosphatidylserine (didodecanoyl, n-C12:0) => CO2 + Phosphatidylethanolamine (didodecanoyl, n-C12:0) in the cytosol. Phosphatidylserine decarboxylase (n-C12:0) (EC 4.1.1.65), encoded by WP_012646594.1.
- H2O + 1,2-didodecanoyl-sn-glycerol 3-phosphate => 1,2-Diacyl-sn-glycerol (didodecanoyl, n-C12:0) + Phosphate in the cytosol. Phosphatidate phosphatase (n-C12:0), no gene assigned.
- 1,2-Diacyl-sn-glycerol (didodecanoyl, n-C12:0) + ATP => ADP + H+ + 1,2-didodecanoyl-sn-glycerol 3-phosphate in the cytosol. Diacylglycerol kinase (n-C12:0), encoded by WP_012648653.1 or WP_083767165.1.
- Dodecanoly-phosphate (n-C12:0) + H2O => Dodecanoate (n-C12:0) + 2 H+ + Phosphate in the cytosol. Acylphosphatase (C12:0), encoded by WP_012647055.1.
- 2-Acyl-sn-glycero-3-phosphoethanolamine (n-C12:0) + ATP + Dodecanoate (n-C12:0) => AMP + Phosphatidylethanolamine (didodecanoyl, n-C12:0) + Diphosphate in the cytosol. 2-acyl-glycerophospho-ethanolamine acyltransferase (n-C12:0), encoded by WP_012645181.1 or WP_012648307.1.
- 2-Acyl-sn-glycero-3-phosphoglycerol (n-C12:0) + ATP + Dodecanoate (n-C12:0) => AMP + Phosphatidylglycerol (didodecanoyl, n-C12:0) + Diphosphate in the cytosol. 2-acyl-glycerophospho-glycerol acyltransferase (n-C12:0), encoded by WP_012645181.1 or WP_012648307.1.
- H+ + Myristoyl-ACP (n-C14:0ACP) + Phosphate => Acyl carrier protein + Tetradecanoyl-phosphate (n-C14:0) in the cytosol. Acyl-(acyl carrier protein):phosphate acyltransferase (C14:0), encoded by WP_012647690.1.
- Glycerol 3-phosphate + Tetradecanoyl-phosphate (n-C14:0) => 1-tetradecanoyl-sn-glycerol 3-phosphate + H+ + Phosphate in the cytosol. Acyl-phosphate:glycerol-3-phosphate acyltransferase (C14:0), encoded by WP_012645907.1.
- 1-tetradecanoyl-sn-glycerol 3-phosphate + Myristoyl-ACP (n-C14:0ACP) => Acyl carrier protein + 1,2-ditetradecanoyl-sn-glycerol 3-phosphate in the cytosol. 1-tetradecanoyl-sn-glycerol 3-phosphate O-acyltransferase (n-C14:0) (EC 2.3.1.51), encoded by WP_012648542.1 or WP_012648861.1.
- CTP + H+ + 1,2-ditetradecanoyl-sn-glycerol 3-phosphate => CDP-1,2-ditetradecanoylglycerol + Diphosphate in the cytosol. CDP-diacylglycerol synthetase (n-C14:0) (EC 2.7.7.41), encoded by WP_012647772.1 or WP_041267092.1.
- CDP-1,2-ditetradecanoylglycerol + Glycerol 3-phosphate => CMP + H+ + Phosphatidylglycerophosphate (ditetradecanoyl, n-C14:0) in the cytosol. Phosphatidylglycerol synthase (n-C14:0), encoded by WP_012647910.1.
- H2O + Phosphatidylglycerophosphate (ditetradecanoyl, n-C14:0) => Phosphatidylglycerol (ditetradecanoyl, n-C14:0) + Phosphate in the cytosol. Phosphatidylglycerol phosphate phosphatase (n-C14:0), encoded by WP_012646201.1.
- CDP-1,2-ditetradecanoylglycerol + L-Serine => CMP + H+ + Phosphatidylserine (ditetradecanoyl, n-C14:0) in the cytosol. Phosphatidylserine syntase (n-C14:0), encoded by WP_041267091.1.
- H+ + Phosphatidylserine (ditetradecanoyl, n-C14:0) => CO2 + Phosphatidylethanolamine (ditetradecanoyl, n-C14:0) in the cytosol. Phosphatidylserine decarboxylase (n-C14:0), encoded by WP_012646594.1.
- H2O + 1,2-ditetradecanoyl-sn-glycerol 3-phosphate => 1,2-Diacyl-sn-glycerol (ditetradecanoyl, n-C14:0) + Phosphate in the cytosol. Phosphatidate phosphatase (n-C14:0), no gene assigned.
- 1,2-Diacyl-sn-glycerol (ditetradecanoyl, n-C14:0) + ATP => ADP + H+ + 1,2-ditetradecanoyl-sn-glycerol 3-phosphate in the cytosol. Diacylglycerol kinase (n-C14:0), encoded by WP_012648653.1 or WP_083767165.1.
- H2O + Tetradecanoyl-phosphate (n-C14:0) => 2 H+ + Phosphate + Tetradecanoate (n-C14:0) in the cytosol. Acylphosphatase (C14:0), encoded by WP_012647055.1.
- 2-Acyl-sn-glycero-3-phosphoethanolamine (n-C14:0) + ATP + Tetradecanoate (n-C14:0) => AMP + Phosphatidylethanolamine (ditetradecanoyl, n-C14:0) + Diphosphate in the cytosol. 2-acyl-glycerophospho-ethanolamine acyltransferase (n-C14:0), encoded by WP_012645181.1 or WP_012648307.1.
- 2-Acyl-sn-glycero-3-phosphoglycerol (n-C14:0) + ATP + Tetradecanoate (n-C14:0) => AMP + Phosphatidylglycerol (ditetradecanoyl, n-C14:0) + Diphosphate in the cytosol. 2-acyl-glycerophospho-glycerol acyltransferase (n-C14:0), encoded by WP_012645181.1 or WP_012648307.1.
- H+ + Phosphate + Cis-tetradec-7-enoyl-[acyl-carrier protein] (n-C14:1) => Acyl carrier protein + Tetradecanoyl-phosphate (n-C14:1) in the cytosol. Acyl-(acyl carrier protein):phosphate acyltransferase (C14:1), encoded by WP_012647690.1.
- Glycerol 3-phosphate + Tetradecanoyl-phosphate (n-C14:1) => 1-tetradec-7-enoyl-sn-glycerol 3-phosphate + H+ + Phosphate in the cytosol. Acyl-phosphate:glycerol-3-phosphate acyltransferase (C14:1), encoded by WP_012645907.1.
- 1-tetradec-7-enoyl-sn-glycerol 3-phosphate + Cis-tetradec-7-enoyl-[acyl-carrier protein] (n-C14:1) => Acyl carrier protein + 1,2-ditetradec-7-enoyl-sn-glycerol 3-phosphate in the cytosol. 1-tetradec-7-enoyl-sn-glycerol 3-phosphate O-acyltransferase (n-C14:1) (EC 2.3.1.51), encoded by WP_012648542.1 or WP_012648861.1.
- CTP + H+ + 1,2-ditetradec-7-enoyl-sn-glycerol 3-phosphate => CDP-1,2-ditetradec-7-enoylglycerol + Diphosphate in the cytosol. CDP-diacylglycerol synthetase (n-C14:1) (EC 2.7.7.41), encoded by WP_041267092.1.
- CDP-1,2-ditetradec-7-enoylglycerol + Glycerol 3-phosphate => CMP + H+ + Phosphatidylglycerophosphate (ditetradec-7-enoyl, n-C14:1) in the cytosol. Phosphatidylglycerol synthase (n-C14:1), encoded by WP_012647910.1.
- H2O + Phosphatidylglycerophosphate (ditetradec-7-enoyl, n-C14:1) => Phosphatidylglycerol (ditetradec-7-enoyl, n-C14:1) + Phosphate in the cytosol. Phosphatidylglycerol phosphate phosphatase (n-C14:1), encoded by WP_012646201.1.
- CDP-1,2-ditetradec-7-enoylglycerol + L-Serine => CMP + H+ + Phosphatidylserine (ditetradec-7-enoyl, n-C14:1) in the cytosol. Phosphatidylserine syntase (n-C14:1), encoded by WP_041267091.1.
- H+ + Phosphatidylserine (ditetradec-7-enoyl, n-C14:1) => CO2 + Phosphatidylethanolamine (ditetradec-7-enoyl, n-C14:1) in the cytosol. Phosphatidylserine decarboxylase (n-C14:1), encoded by WP_012646594.1.
- H2O + Tetradecanoyl-phosphate (n-C14:1) => 2 H+ + Phosphate + Tetradecenoate (n-C14:1) in the cytosol. Acylphosphatase (C14:1), encoded by WP_012647055.1.
- 2-Acyl-sn-glycero-3-phosphoethanolamine (n-C14:1) + ATP + Tetradecenoate (n-C14:1) => AMP + Phosphatidylethanolamine (ditetradec-7-enoyl, n-C14:1) + Diphosphate in the cytosol. 2-acyl-glycerophospho-ethanolamine acyltransferase (n-C14:1), encoded by WP_012645181.1 or WP_012648307.1.
- 2-Acyl-sn-glycero-3-phosphoglycerol (n-C14:1) + ATP + Tetradecenoate (n-C14:1) => AMP + Phosphatidylglycerol (ditetradec-7-enoyl, n-C14:1) + Diphosphate in the cytosol. 2-acyl-glycerophospho-glycerol acyltransferase (n-C14:1), encoded by WP_012645181.1 or WP_012648307.1.
- H+ + Palmitoyl-ACP (n-C16:0ACP) + Phosphate => Acyl carrier protein + Hexadecanoyl-phosphate (n-C16:0) in the cytosol. Acyl-(acyl carrier protein):phosphate acyltransferase (C16:0), encoded by WP_012647690.1.
- Glycerol 3-phosphate + Hexadecanoyl-phosphate (n-C16:0) => 1-hexadecanoyl-sn-glycerol 3-phosphate + H+ + Phosphate in the cytosol. Acyl-phosphate:glycerol-3-phosphate acyltransferase (C16:0), encoded by WP_012645907.1.
- 1-hexadecanoyl-sn-glycerol 3-phosphate + Palmitoyl-ACP (n-C16:0ACP) => Acyl carrier protein + 1,2-dihexadecanoyl-sn-glycerol 3-phosphate in the cytosol. 1-hexadecanoyl-sn-glycerol 3-phosphate O-acyltransferase (n-C16:0) (EC 2.3.1.51), encoded by WP_012645503.1 or WP_012645618.1 or WP_012648542.1 or WP_012648861.1.
- CTP + H+ + 1,2-dihexadecanoyl-sn-glycerol 3-phosphate => CDP-1,2-dihexadecanoylglycerol + Diphosphate in the cytosol. CDP-diacylglycerol synthetase (n-C16:0) (EC 2.7.7.41), encoded by WP_012647772.1 or WP_041267092.1.
- CDP-1,2-dihexadecanoylglycerol + H2O => CMP + 2 H+ + 1,2-dihexadecanoyl-sn-glycerol 3-phosphate in the cytosol. CDP-Diacylglycerol pyrophostatase (n-C16:0) (EC 3.6.1.26), encoded by WP_012648249.1.
- H2O + 1,2-dihexadecanoyl-sn-glycerol 3-phosphate => 1,2-Diacyl-sn-glycerol (dihexadecanoyl, n-C16:0) + Phosphate in the cytosol. Phosphatidate phosphatase (n-C16:0) (EC 3.1.3.4), no gene assigned.
- 1,2-Diacyl-sn-glycerol (dihexadecanoyl, n-C16:0) + ATP => ADP + H+ + 1,2-dihexadecanoyl-sn-glycerol 3-phosphate in the cytosol. Diacylglycerol kinase (n-C16:0) (EC 2.7.1.107), encoded by WP_012648653.1 or WP_083767165.1.
- CDP-1,2-dihexadecanoylglycerol + Glycerol 3-phosphate => CMP + H+ + Phosphatidylglycerophosphate (dihexadecanoyl, n-C16:0) in the cytosol. Phosphatidylglycerol synthase (n-C16:0) (EC 2.7.8.5), encoded by WP_012647910.1.
- H2O + Phosphatidylglycerophosphate (dihexadecanoyl, n-C16:0) => Phosphatidylglycerol (dihexadecanoyl, n-C16:0) + Phosphate in the cytosol. Phosphatidylglycerol phosphate phosphatase (n-C16:0) (EC 3.1.3.27), encoded by WP_012646201.1.
- CDP-1,2-dihexadecanoylglycerol + L-Serine => CMP + H+ + Phosphatidylserine (dihexadecanoyl, n-C16:0) in the cytosol. Phosphatidylserine syntase (n-C16:0) (EC 2.7.8.8), encoded by WP_041267091.1.
- H+ + Phosphatidylserine (dihexadecanoyl, n-C16:0) => CO2 + Phosphatidylethanolamine (dihexadecanoyl, n-C16:0) in the cytosol. Phosphatidylserine decarboxylase (n-C16:0) (EC 4.1.1.65), encoded by WP_012646594.1.
- H2O + Hexadecanoyl-phosphate (n-C16:0) => 2 H+ + Hexadecanoate (n-C16:0) + Phosphate in the cytosol. Acylphosphatase (C16:0), encoded by WP_012647055.1.
- 2-Acyl-sn-glycero-3-phosphoethanolamine (n-C16:0) + ATP + Hexadecanoate (n-C16:0) => AMP + Phosphatidylethanolamine (dihexadecanoyl, n-C16:0) + Diphosphate in the cytosol. 2-acyl-glycerophospho-ethanolamine acyltransferase (n-C16:0) (EC 2.3.1.40), encoded by WP_012645181.1 or WP_012648307.1.
- 2-Acyl-sn-glycero-3-phosphoglycerol (n-C16:0) + ATP + Hexadecanoate (n-C16:0) => AMP + Phosphatidylglycerol (dihexadecanoyl, n-C16:0) + Diphosphate in the cytosol. 2-acyl-glycerophospho-glycerol acyltransferase (n-C16:0), encoded by WP_012645181.1 or WP_012648307.1.
- H+ + Cis-hexadec-9-enoyl-[acyl-carrier protein] (n-C16:1) + Phosphate => Acyl carrier protein + Hexadecanoyl-phosphate (n-C16:1) in the cytosol. Acyl-(acyl carrier protein):phosphate acyltransferase (C16:1), encoded by WP_012647690.1.
- Glycerol 3-phosphate + Hexadecanoyl-phosphate (n-C16:1) => 1-hexadec-9-enoyl-sn-glycerol 3-phosphate + H+ + Phosphate in the cytosol. Acyl-phosphate:glycerol-3-phosphate acyltransferase (C16:1), encoded by WP_012645907.1.
- 1-hexadec-9-enoyl-sn-glycerol 3-phosphate + Cis-hexadec-9-enoyl-[acyl-carrier protein] (n-C16:1) => Acyl carrier protein + 1,2-dihexadec-9-enoyl-sn-glycerol 3-phosphate in the cytosol. 1-hexadec-7-enoyl-sn-glycerol 3-phosphate O-acyltransferase (n-C16:1) (EC 2.3.1.51), encoded by WP_012645503.1 or WP_012648542.1 or WP_012648861.1.
- CTP + H+ + 1,2-dihexadec-9-enoyl-sn-glycerol 3-phosphate => CDP-1,2-dihexadec-9-enoylglycerol + Diphosphate in the cytosol. CDP-diacylglycerol synthetase (n-C16:1) (EC 2.7.7.41), encoded by WP_012647772.1 or WP_041267092.1.
- CDP-1,2-dihexadec-9-enoylglycerol + Glycerol 3-phosphate => CMP + H+ + Phosphatidylglycerophosphate (dihexadec-9-enoyl, n-C16:1) in the cytosol. Phosphatidylglycerol synthase (n-C16:1) (EC 2.7.8.5), encoded by WP_012647910.1.
- H2O + Phosphatidylglycerophosphate (dihexadec-9-enoyl, n-C16:1) => Phosphatidylglycerol (dihexadec-9-enoyl, n-C16:1) + Phosphate in the cytosol. Phosphatidylglycerol phosphate phosphatase (n-C16:1) (EC 3.1.3.27), encoded by WP_012646201.1.
- CDP-1,2-dihexadec-9-enoylglycerol + L-Serine => CMP + H+ + Phosphatidylserine (dihexadec-9-enoyl, n-C16:1) in the cytosol. Phosphatidylserine syntase (n-C16:1) (EC 2.7.8.8), encoded by WP_041267091.1.
- H+ + Phosphatidylserine (dihexadec-9-enoyl, n-C16:1) => CO2 + Phosphatidylethanolamine (dihexadec-9enoyl, n-C16:1) in the cytosol. Phosphatidylserine decarboxylase (n-C16:1) (EC 4.1.1.65), encoded by WP_012646594.1.
- H2O + Hexadecanoyl-phosphate (n-C16:1) => 2 H+ + Hexadecenoate (n-C16:1) + Phosphate in the cytosol. Acylphosphatase (C16:1), encoded by WP_012647055.1.
- 2-Acyl-sn-glycero-3-phosphoethanolamine (n-C16:1) + ATP + Hexadecenoate (n-C16:1) => AMP + Phosphatidylethanolamine (dihexadec-9enoyl, n-C16:1) + Diphosphate in the cytosol. 2-acyl-glycerophospho-ethanolamine acyltransferase (n-C16:1), encoded by WP_012645181.1 or WP_012648307.1.
- 2-Acyl-sn-glycero-3-phosphoglycerol (n-C16:1) + ATP + Hexadecenoate (n-C16:1) => AMP + Phosphatidylglycerol (dihexadec-9-enoyl, n-C16:1) + Diphosphate in the cytosol. 2-acyl-glycerophospho-glycerol acyltransferase (n-C16:1), encoded by WP_012645181.1 or WP_012648307.1.
- H+ + Octadecanoyl-ACP (n-C18:0ACP) + Phosphate => Acyl carrier protein + Octadecanoyl-phosphate (n-C18:0) in the cytosol. Acyl-(acyl carrier protein):phosphate acyltransferase (C18:0), encoded by WP_012647690.1.
- Glycerol 3-phosphate + Octadecanoyl-phosphate (n-C18:0) => 1-octadecanoyl-sn-glycerol 3-phosphate + H+ + Phosphate in the cytosol. Acyl-phosphate:glycerol-3-phosphate acyltransferase (C18:0), encoded by WP_012645907.1.
- 1-octadecanoyl-sn-glycerol 3-phosphate + Octadecanoyl-ACP (n-C18:0ACP) => Acyl carrier protein + 1,2-dioctadecanoyl-sn-glycerol 3-phosphate in the cytosol. 1-octadecanoyl-sn-glycerol 3-phosphate O-acyltransferase (n-C18:0) (EC 2.3.1.51), encoded by WP_012645503.1 or WP_012648542.1 or WP_012648861.1.
- CTP + H+ + 1,2-dioctadecanoyl-sn-glycerol 3-phosphate => CDP-1,2-dioctadecanoylglycerol + Diphosphate in the cytosol. CDP-diacylglycerol synthetase (n-C18:0) (EC 2.7.7.41), encoded by WP_012647772.1 or WP_041267092.1.
- CDP-1,2-dioctadecanoylglycerol + Glycerol 3-phosphate => CMP + H+ + Phosphatidylglycerophosphate (dioctadecanoyl, n-C18:0) in the cytosol. Phosphatidylglycerol synthase (n-C18:0) (EC 2.7.8.5), encoded by WP_012647910.1.
- H2O + Phosphatidylglycerophosphate (dioctadecanoyl, n-C18:0) => Phosphatidylglycerol (dioctadecanoyl, n-C18:0) + Phosphate in the cytosol. Phosphatidylglycerol phosphate phosphatase (n-C18:0) (EC 3.1.3.27), encoded by WP_012646201.1.
- CDP-1,2-dioctadecanoylglycerol + L-Serine => CMP + H+ + Phosphatidylserine (dioctadecanoyl, n-C18:0) in the cytosol. Phosphatidylserine syntase (n-C18:0) (EC 2.7.8.8), encoded by WP_041267091.1.
- H+ + Phosphatidylserine (dioctadecanoyl, n-C18:0) => CO2 + Phosphatidylethanolamine (dioctadecanoyl, n-C18:0) in the cytosol. Phosphatidylserine decarboxylase (n-C18:0) (EC 4.1.1.65), encoded by WP_012646594.1.
- H2O + Octadecanoyl-phosphate (n-C18:0) => 2 H+ + Octadecanoate (n-C18:0) + Phosphate in the cytosol. Acylphosphatase (C18:0), encoded by WP_012647055.1.
- 2-Acyl-sn-glycero-3-phosphoethanolamine (n-C18:0) + ATP + Octadecanoate (n-C18:0) => AMP + Phosphatidylethanolamine (dioctadecanoyl, n-C18:0) + Diphosphate in the cytosol. 2-acyl-glycerophospho-ethanolamine acyltransferase (n-C18:0) (EC 2.3.1.40), encoded by WP_012645181.1 or WP_012648307.1.
- 2-Acyl-sn-glycero-3-phosphoglycerol (n-C18:0) + ATP + Octadecanoate (n-C18:0) => AMP + Phosphatidylglycerol (dioctadecanoyl, n-C18:0) + Diphosphate in the cytosol. 2-acyl-glycerophospho-glycerol acyltransferase (n-C18:0), encoded by WP_012645181.1 or WP_012648307.1.
- H+ + Cis-octadec-11-enoyl-[acyl-carrier protein] (n-C18:1) + Phosphate => Acyl carrier protein + Octadecanoyl-phosphate (n-C18:1) in the cytosol. Acyl-(acyl carrier protein):phosphate acyltransferase (C18:1), encoded by WP_012647690.1.
- Glycerol 3-phosphate + Octadecanoyl-phosphate (n-C18:1) => 1-octadec-11-enoyl-sn-glycerol 3-phosphate + H+ + Phosphate in the cytosol. Acyl-phosphate:glycerol-3-phosphate acyltransferase (C18:1), encoded by WP_012645907.1.
- 1-octadec-11-enoyl-sn-glycerol 3-phosphate + Cis-octadec-11-enoyl-[acyl-carrier protein] (n-C18:1) => Acyl carrier protein + 1,2-dioctadec-11-enoyl-sn-glycerol 3-phosphate in the cytosol. 1-octadec-7-enoyl-sn-glycerol 3-phosphate O-acyltransferase (n-C18:1) (EC 2.3.1.51), encoded by WP_012645503.1 or WP_012648542.1 or WP_012648861.1.
- CTP + H+ + 1,2-dioctadec-11-enoyl-sn-glycerol 3-phosphate => CDP-1,2-dioctadec-11-enoylglycerol + Diphosphate in the cytosol. CDP-diacylglycerol synthetase (n-C18:1) (EC 2.7.7.41), encoded by WP_012647772.1 or WP_041267092.1.
- CDP-1,2-dioctadec-11-enoylglycerol + Glycerol 3-phosphate => CMP + H+ + Phosphatidylglycerophosphate (dioctadec-11-enoyl, n-C18:1) in the cytosol. Phosphatidylglycerol synthase (n-C18:1) (EC 2.7.8.5), encoded by WP_012647910.1.
- H2O + Phosphatidylglycerophosphate (dioctadec-11-enoyl, n-C18:1) => Phosphatidylglycerol (dioctadec-11-enoyl, n-C18:1) + Phosphate in the cytosol. Phosphatidylglycerol phosphate phosphatase (n-C18:1) (EC 3.1.3.27), encoded by WP_012646201.1.
- CDP-1,2-dioctadec-11-enoylglycerol + L-Serine => CMP + H+ + Phosphatidylserine (dioctadec-11-enoyl, n-C18:1) in the cytosol. Phosphatidylserine syntase (n-C18:1) (EC 2.7.8.8), encoded by WP_041267091.1.
- H+ + Phosphatidylserine (dioctadec-11-enoyl, n-C18:1) => CO2 + Phosphatidylethanolamine (dioctadec-11-enoyl, n-C18:1) in the cytosol. Phosphatidylserine decarboxylase (n-C18:1) (EC 4.1.1.65), encoded by WP_012646594.1.
- H2O + 1,2-dioctadec-11-enoyl-sn-glycerol 3-phosphate => 1,2-Diacyl-sn-glycerol (dioctadec-11-enoyl, n-C18:1) + Phosphate in the cytosol. Phosphatidate phosphatase (n-C18:1), no gene assigned.
- 1,2-Diacyl-sn-glycerol (dioctadec-11-enoyl, n-C18:1) + ATP => ADP + H+ + 1,2-dioctadec-11-enoyl-sn-glycerol 3-phosphate in the cytosol. Diacylglycerol kinase (n-C18:1), encoded by WP_012648653.1 or WP_083767165.1.
- H2O + Octadecanoyl-phosphate (n-C18:1) => 2 H+ + Octadecenoate (n-C18:1) + Phosphate in the cytosol. Acylphosphatase (C18:1), encoded by WP_012647055.1.
- 2-Acyl-sn-glycero-3-phosphoethanolamine (n-C18:1) + ATP + Octadecenoate (n-C18:1) => AMP + Phosphatidylethanolamine (dioctadec-11-enoyl, n-C18:1) + Diphosphate in the cytosol. 2-acyl-glycerophospho-ethanolamine acyltransferase (n-C18:1), encoded by WP_012645181.1 or WP_012648307.1.
- 2-Acyl-sn-glycero-3-phosphoglycerol (n-C18:1) + ATP + Octadecenoate (n-C18:1) => AMP + Phosphatidylglycerol (dioctadec-11-enoyl, n-C18:1) + Diphosphate in the cytosol. 2-acyl-glycerophospho-glycerol acyltransferase (n-C18:1), encoded by WP_012645181.1 or WP_012648307.1.
- 1,2-Diacyl-sn-glycerol (dioctadecanoyl, n-C18:0) + ATP => ADP + H+ + 1,2-dioctadecanoyl-sn-glycerol 3-phosphate in the cytosol. Diacylglycerol kinase (n-C18:0), encoded by WP_012648653.1 or WP_083767165.1.
- Glycerol 3-phosphate + NAD+ <=> Dihydroxyacetone phosphate + H+ + NADH in the cytosol. Glycerol-3-phosphate dehydrogenase (NAD) (EC 1.1.1.94), encoded by WP_041267206.1.
- H2O + Phosphatidylglycerophosphate (didodecanoyl, n-C12:0) => Phosphatidylglycerol (didodecanoyl, n-C12:0) + Phosphate in the periplasm. Phosphatidylglycerol phosphate phosphatase (periplasm, n-C14:0) (EC 3.1.3.27), encoded by WP_012646201.1.
- 2 Phosphatidylglycerol (didodecanoyl, n-C12:0) <=> Cardiolipin (tetradodecanoyl, n-C12:0) + Glycerol in the periplasm. Cardiolipin synthase (periplasmic, n-C12:0), encoded by WP_012646177.1 or WP_012646840.1.
- Cardiolipin (tetradodecanoyl, n-C12:0) + H2O => H+ + 1,2-didodecanoyl-sn-glycerol 3-phosphate + Phosphatidylglycerol (didodecanoyl, n-C12:0) in the periplasm. Cardiolipin hydrolase (periplasm, n-C12:0), no gene assigned.
- H2O + 1,2-didodecanoyl-sn-glycerol 3-phosphate => 1-dodecanoyl-sn-glycerol 3-phosphate + Dodecanoate (n-C12:0) + H+ in the periplasm. Phospholipase A2 (phosphatidate, n-C12:0) (periplasm) (EC 3.1.1.4), no gene assigned.
- 1-dodecanoyl-sn-glycerol 3-phosphate + H2O => Dodecanoate (n-C12:0) + Glycerol 3-phosphate + H+ in the periplasm. Lysophospholipase L1 (2-acylglycerophosphotidate, n-C12:0) (periplasm) (EC 3.1.1.5), encoded by WP_012645662.1.
- H2O + Phosphatidylglycerol (didodecanoyl, n-C12:0) => 2-Acyl-sn-glycero-3-phosphoglycerol (n-C12:0) + Dodecanoate (n-C12:0) + H+ in the periplasm. Phospholipase A1 (phosphatidylglycerol, n-C12:0) (periplasm), no gene assigned.
- 2 Phosphatidylglycerol (ditetradecanoyl, n-C14:0) <=> Cardiolipin (tetratetradecanoyl, n-C14:0) + Glycerol in the periplasm. Cardiolipin synthase (periplasmic, n-C14:0), encoded by WP_012646177.1 or WP_012646840.1.
- Cardiolipin (tetratetradecanoyl, n-C14:0) + H2O => H+ + 1,2-ditetradecanoyl-sn-glycerol 3-phosphate + Phosphatidylglycerol (ditetradecanoyl, n-C14:0) in the periplasm. Cardiolipin hydrolase (periplasm, n-C14:0), no gene assigned.
- H2O + 1,2-ditetradecanoyl-sn-glycerol 3-phosphate => 1-tetradecanoyl-sn-glycerol 3-phosphate + H+ + Tetradecanoate (n-C14:0) in the periplasm. Phospholipase A2 (phosphatidate, n-C14:0) (periplasm) (EC 3.1.1.4), no gene assigned.
- 1-tetradecanoyl-sn-glycerol 3-phosphate + H2O => Glycerol 3-phosphate + H+ + Tetradecanoate (n-C14:0) in the periplasm. Lysophospholipase L1 (2-acylglycerophosphotidate, n-C14:0) (periplasm) (EC 3.1.1.5), encoded by WP_012645662.1.
- H2O + Phosphatidylglycerol (ditetradecanoyl, n-C14:0) => 2-Acyl-sn-glycero-3-phosphoglycerol (n-C14:0) + H+ + Tetradecanoate (n-C14:0) in the periplasm. Phospholipase A1 (phosphatidylglycerol, n-C14:0) (periplasm), no gene assigned.
- 2 Phosphatidylglycerol (ditetradec-7-enoyl, n-C14:1) <=> Cardiolipin (tetratetradec-7-enoyl, n-C14:1) + Glycerol in the periplasm. Cardiolipin synthase (periplasmic, n-C14:1), encoded by WP_012646177.1 or WP_012646840.1.
- Cardiolipin (tetratetradec-7-enoyl, n-C14:1) + H2O => H+ + 1,2-ditetradec-7-enoyl-sn-glycerol 3-phosphate + Phosphatidylglycerol (ditetradec-7-enoyl, n-C14:1) in the periplasm. Cardiolipin hydrolase (periplasm, n-C14:1), no gene assigned.
- H2O + 1,2-ditetradec-7-enoyl-sn-glycerol 3-phosphate => 1-tetradec-7-enoyl-sn-glycerol 3-phosphate + H+ + Tetradecenoate (n-C14:1) in the periplasm. Phospholipase A2 (phosphatidate, n-C14:1) (periplasm) (EC 3.1.1.4), no gene assigned.
- 1-tetradec-7-enoyl-sn-glycerol 3-phosphate + H2O => Glycerol 3-phosphate + H+ + Tetradecenoate (n-C14:1) in the periplasm. Lysophospholipase L1 (2-acylglycerophosphotidate, n-C14:1) (periplasm) (EC 3.1.1.5), encoded by WP_012645662.1.
- H2O + Phosphatidylglycerol (ditetradec-7-enoyl, n-C14:1) => 2-Acyl-sn-glycero-3-phosphoglycerol (n-C14:1) + H+ + Tetradecenoate (n-C14:1) in the periplasm. Phospholipase A1 (phosphatidylglycerol, n-C14:1) (periplasm), no gene assigned.
- 2 Phosphatidylglycerol (dihexadecanoyl, n-C16:0) <=> Cardiolipin (tetrahexadecanoyl, n-C16:0) + Glycerol in the periplasm. Cardiolipin synthase (periplasmic, n-C16:0), encoded by WP_012646177.1 or WP_012646840.1.
- Cardiolipin (tetrahexadecanoyl, n-C16:0) + H2O => H+ + 1,2-dihexadecanoyl-sn-glycerol 3-phosphate + Phosphatidylglycerol (dihexadecanoyl, n-C16:0) in the periplasm. Cardiolipin hydrolase (periplasm, n-C16:0), no gene assigned.
- H2O + 1,2-dihexadecanoyl-sn-glycerol 3-phosphate => 1-hexadecanoyl-sn-glycerol 3-phosphate + H+ + Hexadecanoate (n-C16:0) in the periplasm. Phospholipase A2 (phosphatidate, n-C16:0) (periplasm) (EC 3.1.1.4), no gene assigned.
- 1-hexadecanoyl-sn-glycerol 3-phosphate + H2O => Glycerol 3-phosphate + H+ + Hexadecanoate (n-C16:0) in the periplasm. Lysophospholipase L1 (2-acylglycerophosphotidate, n-C16:0) (periplasm) (EC 3.1.1.5), encoded by WP_012645662.1.
- H2O + Phosphatidylglycerol (dihexadecanoyl, n-C16:0) => 2-Acyl-sn-glycero-3-phosphoglycerol (n-C16:0) + H+ + Hexadecanoate (n-C16:0) in the periplasm. Phospholipase A1 (phosphatidylglycerol, n-C16:0) (periplasm), no gene assigned.
- 2 Phosphatidylglycerol (dihexadec-9-enoyl, n-C16:1) <=> Cardiolipin (tetrahexadec-9-enoyl, n-C16:1) + Glycerol in the periplasm. Cardiolipin synthase (periplasmic, n-C16:1), encoded by WP_012646177.1 or WP_012646840.1.
- Cardiolipin (tetrahexadec-9-enoyl, n-C16:1) + H2O => H+ + 1,2-dihexadec-9-enoyl-sn-glycerol 3-phosphate + Phosphatidylglycerol (dihexadec-9-enoyl, n-C16:1) in the periplasm. Cardiolipin hydrolase (periplasm, n-C16:1), no gene assigned.
- H2O + 1,2-dihexadec-9-enoyl-sn-glycerol 3-phosphate => 1-hexadec-9-enoyl-sn-glycerol 3-phosphate + H+ + Hexadecenoate (n-C16:1) in the periplasm. Phospholipase A2 (phosphatidate, n-C16:1) (periplasm), no gene assigned.
- 1-hexadec-9-enoyl-sn-glycerol 3-phosphate + H2O => Glycerol 3-phosphate + H+ + Hexadecenoate (n-C16:1) in the periplasm. Lysophospholipase L1 (2-acylglycerophosphotidate, n-C16:1) (periplasm), encoded by WP_012645662.1.
- H2O + Phosphatidylglycerol (dihexadec-9-enoyl, n-C16:1) => 2-Acyl-sn-glycero-3-phosphoglycerol (n-C16:1) + H+ + Hexadecenoate (n-C16:1) in the periplasm. Phospholipase A1 (phosphatidylglycerol, n-C16:1) (periplasm), no gene assigned.
- 2 Phosphatidylglycerol (dioctadecanoyl, n-C18:0) <=> Cardiolipin (tetraoctadecanoyl, n-C18:0) + Glycerol in the periplasm. Cardiolipin synthase (periplasmic, n-C18:0), encoded by WP_012646177.1 or WP_012646840.1.
- Cardiolipin (tetraoctadecanoyl, n-C18:0) + H2O => H+ + 1,2-dioctadecanoyl-sn-glycerol 3-phosphate + Phosphatidylglycerol (dioctadecanoyl, n-C18:0) in the periplasm. Cardiolipin hydrolase (periplasm, n-C18:0), no gene assigned.
- H2O + 1,2-dioctadecanoyl-sn-glycerol 3-phosphate => 1,2-Diacyl-sn-glycerol (dioctadecanoyl, n-C18:0) + Phosphate in the periplasm. Phosphatidate phosphatase (periplasmic, n-C18:0), no gene assigned.
- H2O + 1,2-dioctadecanoyl-sn-glycerol 3-phosphate => 1-octadecanoyl-sn-glycerol 3-phosphate + H+ + Octadecanoate (n-C18:0) in the periplasm. Phospholipase A2 (phosphatidate, n-C18:0) (periplasm) (EC 3.1.1.4), no gene assigned.
- 1-octadecanoyl-sn-glycerol 3-phosphate + H2O => Glycerol 3-phosphate + H+ + Octadecanoate (n-C18:0) in the periplasm. Lysophospholipase L1 (2-acylglycerophosphotidate, n-C18:0) (periplasm) (EC 3.1.1.5), encoded by WP_012645662.1.
- H2O + Phosphatidylglycerol (dioctadecanoyl, n-C18:0) => 2-Acyl-sn-glycero-3-phosphoglycerol (n-C18:0) + H+ + Octadecanoate (n-C18:0) in the periplasm. Phospholipase A1 (phosphatidylglycerol, n-C18:0) (periplasm), no gene assigned.
- 2 Phosphatidylglycerol (dioctadec-11-enoyl, n-C18:1) <=> Cardiolipin (tetraoctadec-11-enoyl, n-C18:1) + Glycerol in the periplasm. Cardiolipin synthase (periplasmic, n-C18:1), encoded by WP_012646177.1 or WP_012646840.1.
- Cardiolipin (tetraoctadec-11-enoyl, n-C18:1) + H2O => H+ + 1,2-dioctadec-11-enoyl-sn-glycerol 3-phosphate + Phosphatidylglycerol (dioctadec-11-enoyl, n-C18:1) in the periplasm. Cardiolipin hydrolase (periplasm, n-C18:1), no gene assigned.
- H2O + 1,2-dioctadec-11-enoyl-sn-glycerol 3-phosphate => 1-octadec-11-enoyl-sn-glycerol 3-phosphate + H+ + Octadecenoate (n-C18:1) in the periplasm. Phospholipase A2 (phosphatidate, n-C18:1) (periplasm), no gene assigned.
- 1-octadec-11-enoyl-sn-glycerol 3-phosphate + H2O => Glycerol 3-phosphate + H+ + Octadecenoate (n-C18:1) in the periplasm. Lysophospholipase L1 (2-acylglycerophosphotidate, n-C18:1) (periplasm), encoded by WP_012645662.1.
- H2O + Phosphatidylglycerol (dioctadec-11-enoyl, n-C18:1) => 2-Acyl-sn-glycero-3-phosphoglycerol (n-C18:1) + H+ + Octadecenoate (n-C18:1) in the periplasm. Phospholipase A1 (phosphatidylglycerol, n-C18:1) (periplasm), no gene assigned.
- H2O + Phosphatidylglycerophosphate (ditetradecanoyl, n-C14:0) => Phosphatidylglycerol (ditetradecanoyl, n-C14:0) + Phosphate in the periplasm. Phosphatidylglycerol phosphate phosphatase (periplasm, n-C14:0), encoded by WP_012646201.1.
- H2O + Phosphatidylglycerophosphate (ditetradec-7-enoyl, n-C14:1) => Phosphatidylglycerol (ditetradec-7-enoyl, n-C14:1) + Phosphate in the periplasm. Phosphatidylglycerol phosphate phosphatase (periplasm, n-C14:1), encoded by WP_012646201.1.
- H2O + Phosphatidylglycerophosphate (dihexadecanoyl, n-C16:0) => Phosphatidylglycerol (dihexadecanoyl, n-C16:0) + Phosphate in the periplasm. Phosphatidylglycerol phosphate phosphatase (periplasm, n-C16:0) (EC 3.1.3.27), encoded by WP_012646201.1.
- H2O + Phosphatidylglycerophosphate (dihexadec-9-enoyl, n-C16:1) => Phosphatidylglycerol (dihexadec-9-enoyl, n-C16:1) + Phosphate in the periplasm. Phosphatidylglycerol phosphate phosphatase (periplasm, n-C16:1) (EC 3.1.3.27), encoded by WP_012646201.1.
- H2O + Phosphatidylglycerophosphate (dioctadecanoyl, n-C18:0) => Phosphatidylglycerol (dioctadecanoyl, n-C18:0) + Phosphate in the periplasm. Phosphatidylglycerol phosphate phosphatase (periplasm, n-C18:0) (EC 3.1.3.27), encoded by WP_012646201.1.
- H2O + Phosphatidylglycerophosphate (dioctadec-11-enoyl, n-C18:1) => Phosphatidylglycerol (dioctadec-11-enoyl, n-C18:1) + Phosphate in the periplasm. Phosphatidylglycerol phosphate phosphatase (periplasm, n-C18:1) (EC 3.1.3.27), encoded by WP_012646201.1.
- H2O + Phosphatidylethanolamine (didodecanoyl, n-C12:0) => 2-Acyl-sn-glycero-3-phosphoethanolamine (n-C12:0) + Dodecanoate (n-C12:0) + H+ in the periplasm. Phospholipase A1 (phosphatidylethanolamine, n-C12:0) (periplasm), no gene assigned.
- H2O + Phosphatidylethanolamine (ditetradecanoyl, n-C14:0) => 2-Acyl-sn-glycero-3-phosphoethanolamine (n-C14:0) + H+ + Tetradecanoate (n-C14:0) in the periplasm. Phospholipase A1 (phosphatidylethanolamine, n-C14:0) (periplasm), no gene assigned.
- H2O + Phosphatidylethanolamine (ditetradec-7-enoyl, n-C14:1) => 2-Acyl-sn-glycero-3-phosphoethanolamine (n-C14:1) + H+ + Tetradecenoate (n-C14:1) in the periplasm. Phospholipase A1 (phosphatidylethanolamine, n-C14:1) (periplasm), no gene assigned.
- H2O + Phosphatidylethanolamine (dihexadec-9enoyl, n-C16:1) => 2-Acyl-sn-glycero-3-phosphoethanolamine (n-C16:1) + H+ + Hexadecenoate (n-C16:1) in the periplasm. Phospholipase A1 (phosphatidylethanolamine, n-C16:1) (periplasm), no gene assigned.
- H2O + Phosphatidylethanolamine (dioctadec-11-enoyl, n-C18:1) => 2-Acyl-sn-glycero-3-phosphoethanolamine (n-C18:1) + H+ + Octadecenoate (n-C18:1) in the periplasm. Phospholipase A1 (phosphatidylethanolamine, n-C18:1) (periplasm), no gene assigned.
- H2O + Phosphatidylethanolamine (didodecanoyl, n-C12:0) => 1-Acyl-sn-glycero-3-phosphoethanolamine (n-C12:0) + Dodecanoate (n-C12:0) + H+ in the periplasm. Phospholipase A2 (phosphatidylethanolamine, n-C12:0) (periplasm), no gene assigned.
- 1-Acyl-sn-glycero-3-phosphoethanolamine (n-C12:0) + H2O => Dodecanoate (n-C12:0) + Sn-Glycero-3-phosphoethanolamine + H+ in the periplasm. Lysophospholipase L1 (2-acylglycerophosphoethanolamine, n-C12:0) (periplasm), encoded by WP_012645662.1.
- H2O + Phosphatidylethanolamine (ditetradecanoyl, n-C14:0) => 1-Acyl-sn-glycero-3-phosphoethanolamine (n-C14:0) + H+ + Tetradecanoate (n-C14:0) in the periplasm. Phospholipase A2 (phosphatidylethanolamine, n-C14:0) (periplasm), no gene assigned.
- 1-Acyl-sn-glycero-3-phosphoethanolamine (n-C14:0) + H2O => Sn-Glycero-3-phosphoethanolamine + H+ + Tetradecanoate (n-C14:0) in the periplasm. Lysophospholipase L1 (2-acylglycerophosphoethanolamine, n-C14:0) (periplasm), encoded by WP_012645662.1.
- H2O + Phosphatidylethanolamine (ditetradec-7-enoyl, n-C14:1) => 1-Acyl-sn-glycero-3-phosphoethanolamine (n-C14:1) + H+ + Tetradecenoate (n-C14:1) in the periplasm. Phospholipase A2 (phosphatidylethanolamine, n-C14:1) (periplasm), no gene assigned.
- 1-Acyl-sn-glycero-3-phosphoethanolamine (n-C14:1) + H2O => Sn-Glycero-3-phosphoethanolamine + H+ + Tetradecenoate (n-C14:1) in the periplasm. Lysophospholipase L1 (2-acylglycerophosphoethanolamine, n-C14:1) (periplasm), encoded by WP_012645662.1.
- H2O + Phosphatidylethanolamine (dihexadecanoyl, n-C16:0) => 1-Acyl-sn-glycero-3-phosphoethanolamine (n-C16:0) + H+ + Hexadecanoate (n-C16:0) in the periplasm. Phospholipase A2 (phosphatidylethanolamine, n-C16:0) (periplasm), no gene assigned.
- 1-Acyl-sn-glycero-3-phosphoethanolamine (n-C16:0) + H2O => Sn-Glycero-3-phosphoethanolamine + H+ + Hexadecanoate (n-C16:0) in the periplasm. Lysophospholipase L1 (2-acylglycerophosphoethanolamine, n-C16:0) (periplasm), encoded by WP_012645662.1.
- H2O + Phosphatidylethanolamine (dihexadec-9enoyl, n-C16:1) => 1-Acyl-sn-glycero-3-phosphoethanolamine (n-C16:1) + H+ + Hexadecenoate (n-C16:1) in the periplasm. Phospholipase A2 (phosphatidylethanolamine, n-C16:1) (periplasm), no gene assigned.
- 1-Acyl-sn-glycero-3-phosphoethanolamine (n-C16:1) + H2O => Sn-Glycero-3-phosphoethanolamine + H+ + Hexadecenoate (n-C16:1) in the periplasm. Lysophospholipase L1 (2-acylglycerophosphoethanolamine, n-C16:1) (periplasm), encoded by WP_012645662.1.
- H2O + Phosphatidylethanolamine (dioctadecanoyl, n-C18:0) => 1-Acyl-sn-glycero-3-phosphoethanolamine (n-C18:0) + H+ + Octadecanoate (n-C18:0) in the periplasm. Phospholipase A2 (phosphatidylethanolamine, n-C18:0) (periplasm), no gene assigned.
- 1-Acyl-sn-glycero-3-phosphoethanolamine (n-C18:0) + H2O => Sn-Glycero-3-phosphoethanolamine + H+ + Octadecanoate (n-C18:0) in the periplasm. Lysophospholipase L1 (2-acylglycerophosphoethanolamine, n-C18:0) (periplasm), encoded by WP_012645662.1.
- H2O + Phosphatidylethanolamine (dioctadec-11-enoyl, n-C18:1) => 1-Acyl-sn-glycero-3-phosphoethanolamine (n-C18:1) + H+ + Octadecenoate (n-C18:1) in the periplasm. Phospholipase A2 (phosphatidylethanolamine, n-C18:1) (periplasm), no gene assigned.
- 1-Acyl-sn-glycero-3-phosphoethanolamine (n-C18:1) + H2O => Sn-Glycero-3-phosphoethanolamine + H+ + Octadecenoate (n-C18:1) in the periplasm. Lysophospholipase L1 (2-acylglycerophosphoethanolamine, n-C18:1) (periplasm), encoded by WP_012645662.1.